Organism: Setaria viridis
Source: MapMan bin assignment (PLAZA 5.0)

Genes assigned to this bin (1):
- LOC117853342 (chlorophyll a-b binding protein 8, chloroplastic)

MapMan bin: Photosynthesis > photophosphorylation > photosystem I > LHC-I complex > component LHCa3
Identifier: 1.1.4.1.3
Parent bin: Photosynthesis > photophosphorylation > photosystem I > LHC-I complex
